Organism: Catellatospora methionotrophica. Proteins placed by automatic annotation (unreviewed entries).

Sub-pathway: alpha-ribazole from 5,6-dimethylbenzimidazole
Step 1 of 2: nicotinate-nucleotide--dimethylbenzimidazole phosphoribosyltransferase (EC 2.4.2.21). Genes: cobT (Cme02nite_21010, A0A8J3L8R5)
  5,6-dimethylbenzimidazole + nicotinate beta-D-ribonucleotide = alpha-ribazole 5'-phosphate + nicotinate + H(+) [RHEA:11196]

Pathway: alpha-ribazole biosynthesis (nucleoside biosynthesis) in Catellatospora methionotrophica.
